# Sulfur relay system - Mycolicibacterium tokaiense
KEGG pathway mty04122
Organism: Mycolicibacterium tokaiense (Prokaryotes > Bacteria > Actinomycetota > Mycolicibacterium)
The steps and any description are KEGG's general ones. This genome's genes are matched to them by orthology.
Class: Genetic Information Processing > Folding, sorting and degradation

Interactions and regulation (reference wiring, genes placed by orthology)
Key: -> activation, -| inhibition, => induced expression, =| repressed expression, --- binding, -+- dissociation, ..> indirect effect, -/- lost interaction, ... state change.
MTOK_39070 [iscS] -> sseA_1 group (sseA_1, sseA_2, MTOK_17250 [TST], MTOK_24460 [TST], MTOK_56920 [TST])
cysO/MTOK_25880 [moaD] --- MTOK_35900 [moeZR]
cysO/MTOK_25880 [moaD] -> moaE
MTOK_39070 [iscS] -> MTOK_35900 [moeZR]

Genes
MTOK_39070: cysteine desulfurase [K04487; EC 2.8.1.7]
MTOK_17250: sulfurtransferase [K01011; EC 2.8.1.1, 2.8.1.2]
MTOK_24460: sulfurtransferase [K01011; EC 2.8.1.1, 2.8.1.2]
sseA_1 (MTOK_34960): putative thiosulfate sulfurtransferase SseA [K01011; EC 2.8.1.1, 2.8.1.2]
MTOK_56920: thiosulfate sulfurtransferase [K01011; EC 2.8.1.1, 2.8.1.2]
sseA_2 (MTOK_56930): sulfurtransferase [K01011; EC 2.8.1.1, 2.8.1.2]
mnmA (MTOK_39080): tRNA-specific 2-thiouridylase MnmA [K00566; EC 2.8.1.13]
moaE (MTOK_25860): molybdenum cofactor biosynthesis protein MoaE [K03635; EC 2.8.1.12]
moaA (MTOK_25890): GTP 3',8-cyclase [K03639; EC 4.1.99.22]
cysO (MTOK_00960): sulfur carrier protein CysO [K03636]
MTOK_25880: molybdopterin synthase sulfur carrier subunit [K03636]
MTOK_35900: adenylyltransferase/sulfurtransferase MoeZ [K21147; EC 2.7.7.80, 2.7.7.-, 2.8.1.11, 2.8.1.-]
moaC2 (MTOK_25840): cyclic pyranopterin monophosphate synthase accessory protein 2 [K03637; EC 4.6.1.17]
thiS (MTOK_07350): thiamine biosynthesis protein ThiS [K03154]
MTOK_00950: putative cysteine synthase [K21148; EC 2.5.1.113]
MTOK_00970: peptidase [K21140; EC 3.13.1.6]
